Organism: Limimaricola soesokkakensis. Proteins placed by automatic annotation (unreviewed entries).

Sub-pathway: isocitrate from oxaloacetate
Step 1 of 2: citrate synthase (unknown stereospecificity) (EC 2.3.3.16); citrate (Si)-synthase (EC 2.3.3.1). Genes: CLV79_102328 (A0A1X6YYG7)
  oxaloacetate + acetyl-CoA + H2O = citrate + CoA + H(+) [RHEA:16845]
Step 2 of 2: aconitate hydratase (EC 4.2.1.3); 2-methylisocitrate dehydratase (EC 4.2.1.99). Genes: CLV79_11090 (A0A1X6ZXD6)
  citrate = D-threo-isocitrate [RHEA:10336]
  (2S,3R)-3-hydroxybutane-1,2,3-tricarboxylate = 2-methyl-cis-aconitate + H2O [RHEA:17941]

Sub-pathway: succinate from succinyl-CoA (ligase route)
Step 1 of 1: succinate--CoA ligase (ADP-forming) (EC 6.2.1.5); succinate--CoA ligase (GDP-forming) (EC 6.2.1.4). Genes: sucD (CLV79_10889, A0A1X6ZJF9)
  succinate + ATP + CoA = succinyl-CoA + ADP + phosphate [RHEA:17661]
  GTP + succinate + CoA = succinyl-CoA + GDP + phosphate [RHEA:22120]
Step 1 of 1: succinate--CoA ligase (ADP-forming) (EC 6.2.1.5); succinate--CoA ligase (GDP-forming) (EC 6.2.1.4); malate--CoA ligase (EC 6.2.1.9). Genes: sucC (CLV79_10890, A0A1X6ZJT9)
  succinate + ATP + CoA = succinyl-CoA + ADP + phosphate [RHEA:17661]
  GTP + succinate + CoA = succinyl-CoA + GDP + phosphate [RHEA:22120]
  (S)-malate + ATP + CoA = (S)-malyl-CoA + ADP + phosphate [RHEA:26193]

Sub-pathway: fumarate from succinate (eukaryal route)
Step 1 of 1: succinate dehydrogenase (EC 1.3.5.1). Genes: CLV79_108102 (A0A1X6ZJW9), CLV79_108100 (A0A1X6ZM22)
  a quinone + succinate = fumarate + a quinol [RHEA:40523]

Sub-pathway: (S)-malate from fumarate
Step 1 of 1: fumarate hydratase (EC 4.2.1.2). Genes: fumC (CLV79_102373, A0A1X6YYF7)
  (S)-malate = fumarate + H2O [RHEA:12460]

Not placed at a step:
Other members. Genes: CLV79_10899 (A0A1X6ZK89)

Pathway: tricarboxylic acid cycle (carbohydrate metabolism) in Limimaricola soesokkakensis.
